L-histidine biosynthesis in Pandoraea iniqua

Class: Amino-acid biosynthesis. Proteins placed by automatic annotation (unreviewed entries).

Sub-pathway: L-histidine from 5-phospho-alpha-D-ribose 1-diphosphate
Step 1 of 9: ATP phosphoribosyltransferase (EC 2.4.2.17). Genes: hisG (PIN31115_05395, A0A5E4ZCJ3)
  1-(5-phospho-beta-D-ribosyl)-ATP + diphosphate = 5-phospho-alpha-D-ribose 1-diphosphate + ATP [RHEA:18473]
Step 2 of 9: phosphoribosyl-ATP diphosphatase (EC 3.6.1.31). Genes: hisE (PIN31115_05385, A0A5E4ZBW9)
  1-(5-phospho-beta-D-ribosyl)-ATP + H2O = 1-(5-phospho-beta-D-ribosyl)-5'-AMP + diphosphate + H(+) [RHEA:22828]
Step 3 of 9: phosphoribosyl-AMP cyclohydrolase (EC 3.5.4.19); phosphoribosyl-ATP diphosphatase (EC 3.6.1.31). Genes: hisI (PIN31115_05386, A0A5E4ZBK4)
  1-(5-phospho-beta-D-ribosyl)-5'-AMP + H2O = 1-(5-phospho-beta-D-ribosyl)-5-[(5-phospho-beta-D-ribosylamino)methylideneamino]imidazole-4-carboxamide [RHEA:20049]
  1-(5-phospho-beta-D-ribosyl)-ATP + H2O = 1-(5-phospho-beta-D-ribosyl)-5'-AMP + diphosphate + H(+) [RHEA:22828]
Step 4 of 9: 1-(5-phosphoribosyl)-5-[(5-phosphoribosylamino)methylideneamino]imidazole-4-carboxamide isomerase (EC 5.3.1.16). Genes: hisA (PIN31115_05388, A0A5E4Z682)
  1-(5-phospho-beta-D-ribosyl)-5-[(5-phospho-beta-D-ribosylamino)methylideneamino]imidazole-4-carboxamide = 5-[(5-phospho-1-deoxy-D-ribulos-1-ylimino)methylamino]-1-(5-phospho-beta-D-ribosyl)imidazole-4-carboxamide [RHEA:15469]
Step 5 of 9: imidazole glycerol-phosphate synthase (EC 4.3.2.10). Genes: hisF (PIN31115_05387, A0A5E4ZCG5)
  5-[(5-phospho-1-deoxy-D-ribulos-1-ylimino)methylamino]-1-(5-phospho-beta-D-ribosyl)imidazole-4-carboxamide + L-glutamine = D-erythro-1-(imidazol-4-yl)glycerol 3-phosphate + 5-amino-1-(5-phospho-beta-D-ribosyl)imidazole-4-carboxamide + L-glutamate + H(+) [RHEA:24793]
Step 5 of 9: imidazole glycerol-phosphate synthase (EC 4.3.2.10); glutaminase (EC 3.5.1.2). Genes: hisH (PIN31115_05389, A0A5E4ZEQ9)
  5-[(5-phospho-1-deoxy-D-ribulos-1-ylimino)methylamino]-1-(5-phospho-beta-D-ribosyl)imidazole-4-carboxamide + L-glutamine = D-erythro-1-(imidazol-4-yl)glycerol 3-phosphate + 5-amino-1-(5-phospho-beta-D-ribosyl)imidazole-4-carboxamide + L-glutamate + H(+) [RHEA:24793]
  L-glutamine + H2O = L-glutamate + NH4(+) [RHEA:15889]
Step 6 of 9: imidazoleglycerol-phosphate dehydratase (EC 4.2.1.19). Genes: hisB (PIN31115_05391, A0A5E4Z7I4)
  D-erythro-1-(imidazol-4-yl)glycerol 3-phosphate = 3-(imidazol-4-yl)-2-oxopropyl phosphate + H2O [RHEA:11040]
Step 7 of 9: histidinol-phosphate transaminase (EC 2.6.1.9). Genes: hisC (PIN31115_02315, A0A5E4UYA2), hisC (PIN31115_05392, A0A5E4ZES1)
  L-histidinol phosphate + 2-oxoglutarate = 3-(imidazol-4-yl)-2-oxopropyl phosphate + L-glutamate [RHEA:23744]
Step 8 of 9: histidinol-phosphatase (EC 3.1.3.15). Genes: PIN31115_01855 (A0A5E4U7U4)
  L-histidinol phosphate + H2O = L-histidinol + phosphate [RHEA:14465]
Step 9 of 9: histidinol dehydrogenase (EC 1.1.1.23). Genes: hisD (PIN31115_05394, A0A5E4Z631)
  L-histidinol + 2 NAD(+) + H2O = L-histidine + 2 NADH + 3 H(+) [RHEA:20641]

Not placed at a step:
Other members. Genes: hisZ (PIN31115_02393, A0A5E4V2F4)
